Organism: Lotus japonicus
Source: PlantRegMap
Method: promoter scan with the factor's binding motif, no further support

Genes with the motif in their promoter (776):
Lj0g3v0161899 Lj4g3v0756990 Lj6g3v1966970 Lj0g3v0102299 Lj0g3v0207209 Lj2g3v0000200 Lj0g3v0043809 Lj2g3v0582830 Lj1g3v3254650 Lj2g3v0461500 Lj3g3v0718690 Lj0g3v0077349 Lj0g3v0017329 Lj3g3v2247220 Lj5g3v0963160 Lj4g3v0548790 Lj1g3v0898820 Lj3g3v0462380 Lj0g3v0185229 Lj2g3v1267200 Lj0g3v0151809 Lj6g3v1984510 Lj1g3v2141020 Lj0g3v0208709 Lj0g3v0123059
Lj6g3v1722690 Lj0g3v0045589 Lj2g3v0856500 Lj2g3v1196750 Lj4g3v1389450 Lj0g3v0148149 Lj0g3v0217459 Lj0g3v0000639 Lj5g3v0641450 Lj0g3v0141329 Lj0g3v0171189 Lj5g3v0110950 Lj2g3v1880830 Lj1g3v2068850 Lj1g3v1932550 Lj6g3v1970220 Lj1g3v3978200 Lj0g3v0267469 Lj5g3v1712570 Lj0g3v0242949 Lj1g3v2840240 Lj0g3v0171929 Lj3g3v0951080 Lj2g3v2001900 Lj1g3v5060990
Lj0g3v0153449 Lj5g3v2031900 Lj0g3v0255199 Lj2g3v1670790 Lj4g3v0281050 Lj3g3v2809060 Lj0g3v0039719 Lj0g3v0075399 Lj4g3v0408370 Lj4g3v1037630 Lj1g3v2394320 Lj3g3v1015430 Lj0g3v0074619 Lj5g3v0614980 Lj0g3v0046199 Lj0g3v0129609 Lj0g3v0267539 Lj0g3v0268269 Lj1g3v3835540 Lj3g3v3639920 Lj4g3v1936560 Lj2g3v1805140 Lj3g3v3513680 Lj0g3v0244139 Lj1g3v2609230
Lj2g3v0687990 Lj3g3v3213270 Lj4g3v1314840 Lj0g3v0089279 Lj6g3v0938170 Lj1g3v2979180 Lj3g3v0462010 Lj3g3v3302730 Lj1g3v2295220 Lj0g3v0276589 Lj0g3v0106829 Lj3g3v3338390 Lj2g3v1588520 Lj0g3v0060429 Lj1g3v2922650 Lj6g3v0607250 Lj1g3v2839230 Lj4g3v2951310 Lj1g3v0410150 Lj1g3v0969930 Lj0g3v0198679 Lj0g3v0126139 Lj0g3v0114079 Lj0g3v0287079 Lj4g3v1273580
Lj0g3v0049509 Lj2g3v0636220 Lj0g3v0003079 Lj0g3v0167339 Lj0g3v0265759 Lj0g3v0113159 Lj3g3v0275820 Lj4g3v2539320 Lj0g3v0072849 Lj3g3v3082380 Lj6g3v1329840 Lj0g3v0011739 Lj5g3v2027150 Lj2g3v2986020 Lj0g3v0186299 Lj0g3v0256889 Lj0g3v0158189 Lj6g3v2081340 Lj1g3v1386460 Lj4g3v0449990 Lj2g3v1090830 Lj2g3v0636450 Lj1g3v0705310 Lj5g3v2169540 Lj3g3v0462120
Lj6g3v1269750 Lj3g3v2576590 Lj3g3v0937600 Lj5g3v1131750 Lj5g3v0868270 Lj1g3v4548980 Lj6g3v1371810 Lj0g3v0134719 Lj1g3v2727110 Lj6g3v1966980 Lj0g3v0160729 Lj0g3v0085009 Lj1g3v0264350 Lj1g3v1720130 Lj2g3v0115040 Lj3g3v1089390 Lj2g3v3125590 Lj0g3v0098109 Lj0g3v0009399 Lj1g3v2627500 Lj1g3v2113660 Lj2g3v1483000 Lj0g3v0212059 Lj0g3v0079569 Lj0g3v0200899
Lj1g3v1079420 Lj5g3v0921300 Lj0g3v0231279 Lj1g3v1526240.2 Lj0g3v0042319 Lj1g3v1079230 Lj4g3v0071120 Lj5g3v2179680 Lj0g3v0061739 Lj3g3v0948660 Lj5g3v0975440 Lj2g3v1172450 Lj6g3v1753110 Lj1g3v4047410 Lj2g3v0694720 Lj0g3v0032109 Lj2g3v2015200 Lj2g3v1470860 Lj4g3v1600360 Lj0g3v0079559 Lj0g3v0073479 Lj0g3v0117999 Lj2g3v2926400 Lj0g3v0203979 Lj2g3v1436640
Lj4g3v2021640 Lj2g3v2002170 Lj6g3v0433920 Lj4g3v2871750 Lj0g3v0191879 Lj3g3v2172710 Lj1g3v1063580 Lj1g3v3315240 Lj0g3v0215079 Lj4g3v1333520 Lj0g3v0151989 Lj3g3v3080220 Lj0g3v0168349 Lj5g3v1265040 Lj5g3v0405070 Lj3g3v0708130 Lj3g3v1101820 Lj1g3v0250110 Lj5g3v0876140 Lj0g3v0202609 Lj2g3v1014240 Lj2g3v2843380 Lj1g3v1091310 Lj1g3v2373650 Lj1g3v2093190
Lj2g3v1172630 Lj5g3v1118350 Lj5g3v0642780 Lj1g3v1819870 Lj0g3v0103829 Lj0g3v0250339 Lj4g3v1333340 Lj1g3v0438910 Lj2g3v1695280 Lj2g3v2088110 Lj0g3v0151839 Lj1g3v4763520 Lj1g3v1526250 Lj0g3v0085309 Lj3g3v3711310 Lj1g3v3580590.2 Lj3g3v3513440 Lj3g3v1571300 Lj0g3v0252839 Lj0g3v0129119 Lj5g3v2237570 Lj2g3v0992540 Lj2g3v2794580 Lj5g3v0294860 Lj3g3v0323340
Lj4g3v0254290 Lj0g3v0143159 Lj0g3v0226549 Lj0g3v0063279 Lj0g3v0173309 Lj4g3v1327430 Lj2g3v3121060 Lj0g3v0284239 Lj2g3v0608560 Lj2g3v1068810 Lj5g3v2263990 Lj0g3v0094599 Lj3g3v1075140 Lj0g3v0162779 Lj1g3v5020790 Lj2g3v0895430 Lj5g3v0845650 Lj1g3v2141070 Lj0g3v0093949 Lj2g3v0634910 Lj1g3v2141040 Lj6g3v0657890 Lj5g3v1073820 Lj3g3v3083410 Lj1g3v3847030
Lj3g3v3500170 Lj0g3v0239289 Lj1g3v2580690 Lj3g3v3714390 Lj2g3v0308650 Lj4g3v0473020 Lj4g3v1273830 Lj0g3v0273179 Lj4g3v1388060 Lj0g3v0032799 Lj3g3v2706630 Lj1g3v2141030 Lj1g3v4850510 Lj1g3v4831820 Lj5g3v0626690 Lj0g3v0117359 Lj0g3v0284859 Lj2g3v2088120 Lj3g3v2187020 Lj2g3v1984940 Lj6g3v2192190 Lj3g3v0139580 Lj3g3v1061330 Lj3g3v2838550 Lj0g3v0032469
Lj0g3v0240339 Lj2g3v1536330 Lj3g3v3211100 Lj5g3v0511040 Lj3g3v0950820 Lj0g3v0061209 Lj5g3v1426510 Lj6g3v0156050 Lj5g3v0002160 Lj1g3v4479130 Lj1g3v3704940 Lj0g3v0062939 Lj6g3v1094860 Lj0g3v0225589 Lj4g3v1983260 Lj5g3v0841000 Lj0g3v0269079 Lj1g3v4931560 Lj5g3v1598320 Lj0g3v0095119 Lj4g3v1329260 Lj3g3v1114680 Lj1g3v0415520 Lj1g3v2979200 Lj5g3v0510870
Lj0g3v0054699 Lj0g3v0285489 Lj5g3v1168400 Lj1g3v0250020 Lj0g3v0123069 Lj0g3v0278749 Lj3g3v1876260 Lj2g3v1484020 Lj0g3v0282459 Lj3g3v3617810 Lj5g3v0404780 Lj6g3v0528550 Lj2g3v3319260 Lj4g3v2949950 Lj4g3v3116350 Lj1g3v3641810 Lj0g3v0118819 Lj0g3v0138339 Lj0g3v0273929 Lj1g3v3705040 Lj0g3v0160229 Lj2g3v2135910 Lj1g3v3943740 Lj3g3v1261160 Lj0g3v0159059
Lj3g3v2385420 Lj6g3v2081390 Lj4g3v1089430 Lj4g3v0880270 Lj0g3v0138709 Lj1g3v3382520 Lj2g3v2959610 Lj0g3v0094349 Lj1g3v1079430 Lj0g3v0232339 Lj0g3v0141789 Lj3g3v0461670 Lj1g3v0898750 Lj0g3v0246819 Lj0g3v0199009 Lj1g3v4724810 Lj5g3v0878370 Lj0g3v0247709 Lj0g3v0036119 Lj0g3v0043039 Lj3g3v3666560 Lj4g3v2140190 Lj3g3v2665420 Lj0g3v0049829 Lj4g3v1330790
Lj0g3v0146519 Lj4g3v2119290 Lj0g3v0241539 Lj2g3v2088130 Lj4g3v1202160 Lj4g3v0200150 Lj2g3v2984880 Lj5g3v1003220 Lj6g3v0508400 Lj4g3v0771120 Lj0g3v0269529 Lj0g3v0054709 Lj0g3v0180279 Lj2g3v0949390 Lj0g3v0069279 Lj4g3v0335750 Lj2g3v3109470 Lj1g3v0181980 Lj0g3v0022339 Lj5g3v1004280 Lj2g3v2017720 Lj1g3v3902490 Lj5g3v0962950 Lj0g3v0098499 Lj4g3v0210390
Lj0g3v0187739 Lj0g3v0090209 Lj6g3v1371820 Lj5g3v1988570 Lj0g3v0071079 Lj4g3v0484370 Lj4g3v1983500 Lj5g3v0528810 Lj2g3v0000080 Lj0g3v0061969 Lj4g3v0756980 Lj5g3v2289020 Lj2g3v2183340 Lj0g3v0164679 Lj0g3v0103259 Lj1g3v2110450 Lj3g3v1581550 Lj0g3v0229849 Lj0g3v0077909 Lj4g3v2882230 Lj4g3v1388040 Lj0g3v0166319 Lj0g3v0267739 Lj2g3v0916180 Lj0g3v0130339
Lj2g3v2925300 Lj0g3v0199289 Lj4g3v0450000 Lj6g3v0561840 Lj0g3v0146489 Lj1g3v2608130 Lj2g3v2017530 Lj1g3v1969390 Lj3g3v0429350 Lj2g3v0000190 Lj0g3v0016779 Lj6g3v0898760 Lj0g3v0009789 Lj4g3v1389490 Lj1g3v3329020 Lj3g3v1820540 Lj1g3v1991750 Lj0g3v0273569 Lj1g3v1638590 Lj0g3v0122819 Lj0g3v0049789 Lj5g3v2289030 Lj0g3v0074069 Lj2g3v0636900 Lj6g3v1915960
Lj4g3v0680920 Lj3g3v0290230 Lj3g3v0044090 Lj2g3v1510620 Lj5g3v0920960 Lj1g3v4047380 Lj2g3v1877690 Lj0g3v0005889 Lj3g3v1421810 Lj2g3v3130090 Lj2g3v1733450 Lj3g3v0012370 Lj0g3v0171469 Lj4g3v1893240 Lj4g3v3031620 Lj3g3v2320660 Lj0g3v0261359 Lj6g3v0057750 Lj0g3v0082869 Lj1g3v3220270 Lj5g3v1003030 Lj6g3v1888040 Lj5g3v2013720 Lj3g3v2888370 Lj1g3v0841520
Lj2g3v2829850 Lj0g3v0145509 Lj6g3v1692910 Lj3g3v2576580 Lj1g3v0438920 Lj5g3v2297740 Lj0g3v0123129 Lj5g3v1017000 Lj1g3v4081970 Lj0g3v0086189 Lj2g3v1155480 Lj6g3v2128980 Lj5g3v1129670 Lj6g3v2128970 Lj2g3v2087610 Lj0g3v0191449 Lj3g3v3513670 Lj1g3v1380820 Lj0g3v0094909 Lj0g3v0209479 Lj2g3v1068870 Lj5g3v0710910 Lj1g3v3678870 Lj0g3v0056189 Lj5g3v1427640
Lj4g3v0299450 Lj4g3v0668120 Lj0g3v0157089 Lj3g3v1543520 Lj0g3v0068669 Lj2g3v0914620 Lj6g3v1742780 Lj0g3v0243479 Lj0g3v0146639 Lj6g3v1629460 Lj6g3v0815720 Lj5g3v2260730 Lj0g3v0265749 Lj1g3v2035140 Lj5g3v0712210 Lj0g3v0217609 Lj5g3v2237550 Lj0g3v0261349 Lj2g3v2974780 Lj2g3v1349420.2 Lj0g3v0163639 Lj1g3v4752950 Lj0g3v0225389 Lj4g3v3093970 Lj5g3v0106050
Lj4g3v1140650 Lj1g3v4277590 Lj0g3v0059479 Lj6g3v0435110 Lj1g3v3063870 Lj0g3v0048679 Lj5g3v0540100 Lj0g3v0060299 Lj2g3v1733410 Lj0g3v0099359 Lj0g3v0269569 Lj5g3v0255530 Lj6g3v1966860 Lj3g3v2316730 Lj3g3v1959040 Lj0g3v0220039 Lj1g3v2064310 Lj2g3v2926380 Lj2g3v1925650 Lj3g3v1983640 Lj0g3v0017309 Lj6g3v1228360 Lj0g3v0280589 Lj2g3v0856440 Lj2g3v3137150
Lj0g3v0184419 Lj3g3v2479890 Lj0g3v0221749 Lj1g3v4528570 Lj0g3v0069269 Lj1g3v3718130 Lj5g3v0587880 Lj0g3v0195739 Lj0g3v0245119 Lj0g3v0080629 Lj3g3v1421800 Lj1g3v2824930 Lj6g3v0931360 Lj5g3v1015730 Lj4g3v2963480 Lj0g3v0210599 Lj0g3v0263909 Lj2g3v2555900 Lj5g3v0868130 Lj0g3v0009059 Lj0g3v0128999 Lj2g3v1130620 Lj2g3v0914610 Lj1g3v3404460 Lj5g3v0869580
Lj0g3v0084599 Lj2g3v2087790 Lj4g3v0388280 Lj2g3v0582820 Lj0g3v0135859 Lj1g3v4578710 Lj0g3v0171459 Lj6g3v1372080 Lj1g3v2582330 Lj1g3v4081750 Lj4g3v0190050 Lj4g3v1329200 Lj0g3v0038009 Lj4g3v1600370 Lj6g3v0938070 Lj2g3v3223950 Lj4g3v0070960 Lj0g3v0199119 Lj0g3v0154599 Lj0g3v0104459 Lj6g3v1018360 Lj1g3v1289040 Lj0g3v0217469 Lj3g3v0807570 Lj4g3v0684150
Lj0g3v0276459 Lj4g3v1328900 Lj2g3v2974840 Lj0g3v0172479 Lj2g3v2843370 Lj4g3v2172560 Lj5g3v1988580 Lj0g3v0008149 Lj5g3v1853470 Lj0g3v0240589 Lj6g3v0291920 Lj3g3v3085780 Lj4g3v2057290 Lj6g3v0927480 Lj1g3v4081860 Lj0g3v0260439 Lj0g3v0275679 Lj3g3v2888360 Lj6g3v1229370 Lj2g3v0852090 Lj0g3v0165989 Lj6g3v0002290 Lj6g3v0931350 Lj0g3v0067669 Lj0g3v0108489
Lj0g3v0200119 Lj0g3v0177169 Lj0g3v0287089 Lj5g3v1796830 Lj1g3v4752920 Lj1g3v4998470 Lj1g3v4955210 Lj6g3v0526160 Lj0g3v0280509 Lj0g3v0281099 Lj4g3v0510060 Lj2g3v2002570 Lj6g3v0933680 Lj2g3v1034720 Lj5g3v0614680 Lj0g3v0003519 Lj5g3v2237560 Lj2g3v0276510 Lj0g3v0176499 Lj1g3v4276580 Lj5g3v1853150 Lj1g3v2097280 Lj2g3v2017570 Lj1g3v1526110 Lj3g3v0462280
Lj0g3v0100099 Lj0g3v0280209 Lj1g3v0412580 Lj0g3v0197159 Lj0g3v0060059 Lj4g3v2820140 Lj2g3v2245120 Lj3g3v3639170 Lj3g3v1425020 Lj0g3v0176309 Lj6g3v2168660 Lj5g3v1889580 Lj0g3v0024979 Lj0g3v0007099 Lj0g3v0003809 Lj6g3v1693070 Lj4g3v2604230 Lj0g3v0186179 Lj5g3v1016910 Lj2g3v1470850 Lj5g3v1712580 Lj4g3v1330080 Lj1g3v2627510 Lj4g3v0548800 Lj5g3v0309130
Lj1g3v1686710 Lj1g3v3329580 Lj0g3v0271499 Lj0g3v0270689 Lj2g3v0436620 Lj5g3v1722680 Lj2g3v0462540 Lj1g3v3964600 Lj4g3v0336370 Lj0g3v0268049 Lj3g3v1014340 Lj0g3v0188319 Lj4g3v1285040 Lj4g3v1202170 Lj6g3v1914590 Lj6g3v0673390 Lj0g3v0154679 Lj1g3v0913210 Lj6g3v0156040 Lj4g3v1600390 Lj0g3v0127809 Lj4g3v1880240 Lj0g3v0215539 Lj0g3v0194049 Lj6g3v2017460
Lj2g3v0462750 Lj0g3v0225599 Lj4g3v0473030 Lj6g3v0585840 Lj1g3v4789570 Lj1g3v1638580 Lj3g3v1048950 Lj2g3v2246160 Lj1g3v3974800 Lj5g3v0642790 Lj0g3v0112129 Lj5g3v2263960 Lj3g3v1487200 Lj0g3v0089909 Lj0g3v0011429 Lj1g3v1932790 Lj0g3v0000429 Lj4g3v0320510 Lj2g3v0205800 Lj0g3v0104249 Lj0g3v0017319 Lj1g3v1525990 Lj0g3v0128169 Lj2g3v3105860 Lj2g3v1168790
Lj1g3v4081740 Lj5g3v0540130 Lj1g3v3753760 Lj2g3v0191560 Lj4g3v0975510 Lj1g3v4565110 Lj4g3v1635580 Lj1g3v3172180 Lj4g3v2378420 Lj3g3v2948550 Lj3g3v0002180 Lj0g3v0107969 Lj2g3v2879470 Lj2g3v0856510 Lj4g3v0286260 Lj6g3v2218900 Lj2g3v1337640 Lj4g3v0137760 Lj1g3v3904170 Lj1g3v2546220 Lj4g3v0071050 Lj3g3v2809050 Lj2g3v0010570 Lj0g3v0110119 Lj0g3v0093959
Lj3g3v2719950 Lj5g3v1605520 Lj0g3v0265489 Lj3g3v0336730 Lj1g3v2835950 Lj0g3v0041439 Lj3g3v2723810 Lj4g3v2871870 Lj4g3v0446720 Lj4g3v0337970 Lj5g3v0962940 Lj4g3v2400760 Lj5g3v2258400 Lj0g3v0015839 Lj3g3v3338400 Lj3g3v0428790 Lj1g3v1788330 Lj1g3v4752930 Lj2g3v1378980 Lj0g3v0272509 Lj0g3v0255779 Lj0g3v0159639 Lj2g3v1389200 Lj4g3v0620700 Lj0g3v0020129
Lj0g3v0198979 Lj0g3v0176399 Lj4g3v1259120 Lj0g3v0253789 Lj6g3v1300850 Lj2g3v0026940 Lj6g3v0204700 Lj5g3v0404860 Lj0g3v0159629 Lj1g3v4554620 Lj0g3v0216789 Lj3g3v0819890 Lj4g3v0281040 Lj0g3v0238829 Lj3g3v1728990 Lj1g3v0026680 Lj4g3v0412640 Lj1g3v3641820 Lj2g3v1468350 Lj2g3v2183320 Lj3g3v1378370 Lj3g3v2735150 Lj2g3v2087630 Lj0g3v0137569 Lj2g3v0609620
Lj1g3v3918190

Regulon: Lj4g3v2990170 targets
